MapMan bin: Cell division > cytokinesis > phragmoplast microtubule organization > protein kinase (RUK)
Species: Manihot esculenta
Database: MapMan bin assignment (MapMan store resource 540)
Identifier: 13.4.3.3
Parent bin: Cell division > cytokinesis > phragmoplast microtubule organization

Genes assigned to this bin (2):
- LOC110611814 (serine/threonine-protein kinase RUNKEL)
- manes.s096200
